A KEGG organism pathway
Organism: Tsuneonella flava (Prokaryotes > Bacteria > Alphaproteobacteria > Tsuneonella)
Projected from a reference pathway through KEGG orthologs, so not all of it need apply to this organism.

[Reaction sequence 1 (genes listed for only part of it)]
1) L-Aspartate => Iminoaspartate. L-Aspartate + Oxygen <=> Iminoaspartate + Hydrogen peroxide (R00481, EC 1.4.3.16). Catalysed by L-aspartate oxidase: nadB (IDJ81_06280).
2) Iminoaspartate => Quinolinate. Quinolinate + 2 H2O + Orthophosphate <=> Iminoaspartate + Glycerone phosphate (R04292, EC 2.5.1.72). Catalysed by quinolinate synthase: nadA (IDJ81_01030).
3) Quinolinate => Nicotinate D-ribonucleotide. Nicotinate D-ribonucleotide + Diphosphate + CO2 <=> Quinolinate + 5-Phospho-alpha-D-ribose 1-diphosphate (R03348, EC 2.4.2.19). Catalysed by nicotinate-nucleotide pyrophosphorylase (carboxylating): nadC (IDJ81_03030).
4) Nicotinate D-ribonucleotide <=> Deamino-NAD+. ATP + Nicotinate D-ribonucleotide <=> Diphosphate + Deamino-NAD+ (R03005, EC 2.7.7.18). Catalysed by nicotinate-nucleotide adenylyltransferase: IDJ81_02460.
5) Deamino-NAD+ => NAD+. Reaction R00189 or R00257. No gene is listed for this step.

[Further reactions]
  Succinate semialdehyde => Succinate. Succinate semialdehyde + NAD+ + H2O <=> Succinate + NADH + H+ (R00713, EC 1.2.1.16). Catalysed by succinate-semialdehyde dehydrogenase / glutarate-semialdehyde dehydrogenase: IDJ81_01310, IDJ81_01550.
  Succinate semialdehyde => Succinate. Succinate semialdehyde + NADP+ + H2O <=> Succinate + NADPH + H+ (R00714, EC 1.2.1.16, 1.2.1.79). Catalysed by succinate-semialdehyde dehydrogenase / glutarate-semialdehyde dehydrogenase: IDJ81_01310, IDJ81_01550.
  Nicotinate D-ribonucleotide => Nicotinate D-ribonucleoside. Nicotinate D-ribonucleotide + H2O <=> Nicotinate D-ribonucleoside + Orthophosphate (R03346, EC 3.1.3.5). Catalysed by 5'-nucleotidase: IDJ81_06360; 5'/3'-nucleotidase: surE (IDJ81_07095).
  Deamino-NAD+ => Nicotinate D-ribonucleotide. Deamino-NAD+ + H2O <=> AMP + Nicotinate D-ribonucleotide (R03004, EC 3.6.1.22, 3.6.1.9). Catalysed by NAD+ diphosphatase: nudC (IDJ81_05855); nucleoside triphosphate diphosphatase: mazG (IDJ81_10730).
  NAD+ => Nicotinamide D-ribonucleotide. NAD+ + H2O <=> AMP + Nicotinamide D-ribonucleotide (R00103, EC 3.6.1.22, 3.6.1.9). Catalysed by NAD+ diphosphatase: nudC; nucleoside triphosphate diphosphatase: mazG.
  Nicotinamide D-ribonucleotide <=> NAD+. ATP + Nicotinamide D-ribonucleotide <=> Diphosphate + NAD+ (R00137, EC 2.7.7.18). Catalysed by nicotinate-nucleotide adenylyltransferase: IDJ81_02460.
  NAD+ => NADP+. ATP + NAD+ <=> ADP + NADP+ (R00104, EC 2.7.1.23). Catalysed by NAD+ kinase: IDJ81_12420.
  NAD+ => Nicotinamide. NAD+ + Histone N6-acetyl-L-lysine + H2O <=> Nicotinamide + Histone-L-lysine + O-Acetyl-ADP-ribose + H+ (R10633, EC 2.3.1.286). Catalysed by NAD-dependent protein deacetylase/lipoamidase: IDJ81_00025.
  NAD+ => Nicotinamide. NAD+ + Protein N6-acetyl-L-lysine + H2O <=> Nicotinamide + Protein lysine + O-Acetyl-ADP-ribose + H+ (R10634, EC 2.3.1.286). Catalysed by NAD-dependent protein deacetylase/lipoamidase: IDJ81_00025.
  NAD+ <=> NADP+. NADPH + NAD+ + H+ <=> NADP+ + NADH + H+ (R13176, EC 7.1.1.1). Catalysed by proton-translocating NAD(P)+ transhydrogenase subunit alpha: IDJ81_09315, IDJ81_09320; proton-translocating NAD(P)+ transhydrogenase subunit beta: IDJ81_09325.
  Nicotinamide D-ribonucleotide => Nicotinate D-ribonucleotide. Nicotinamide D-ribonucleotide + H2O <=> Nicotinate D-ribonucleotide + Ammonia (R02322, EC 3.5.1.42). Catalysed by nicotinamide-nucleotide amidase: IDJ81_10680.
  Nicotinamide D-ribonucleotide => Nicotinamide-beta-riboside. Nicotinamide D-ribonucleotide + H2O <=> Nicotinamide-beta-riboside + Orthophosphate (R02323, EC 3.1.3.5). Catalysed by 5'-nucleotidase: IDJ81_06360; 5'/3'-nucleotidase: surE.

This pathway is Nicotinate and nicotinamide metabolism - Tsuneonella flava.
KEGG pathway tfv00760
Class: Metabolism > Metabolism of cofactors and vitamins
